Clusters of the STRING functional association network
Organism: Capsicum annuum

Mostly uncharacterized, incl. Protein WVD2-like 7, and Transcription factor, TCP: T459_01668, T459_26073, T459_29856, T459_05068, T459_06382, T459_07687, T459_07688, T459_35330, T459_35037, T459_34372, T459_33320, T459_32347, T459_32178, T459_29527, T459_29868, T459_29885, T459_30264, T459_26772, T459_26987, T459_27174, T459_28530, T459_25239, T459_22579, T459_22580, T459_24065, T459_24148, T459_24283, T459_21759, T459_21918, T459_18629, T459_18754, T459_18751, T459_18758, T459_18756, T459_15735, T459_15727, T459_16339, T459_17204, T459_17952, T459_18350, T459_14013, T459_14732, T459_15379, T459_11132, T459_11990, T459_12963, T459_07996, T459_07991, T459_08125, T459_09350, T459_10828, T459_04619, T459_05717, T459_05861, T459_00001, T459_00004
Mixed, incl. Protein WVD2-like 7, and No apical meristem (NAM) protein: T459_01668, T459_26073, T459_29856, T459_07687, T459_07688, T459_35330, T459_35037, T459_33320, T459_32178, T459_29527, T459_29868, T459_29885, T459_30264, T459_26772, T459_27174, T459_25239, T459_22579, T459_22580, T459_24065, T459_24283, T459_21759, T459_21918, T459_18754, T459_18751, T459_18756, T459_16339, T459_18350, T459_14013, T459_15379, T459_11132, T459_11990, T459_07991, T459_08125, T459_09350, T459_04619, T459_05717, T459_05861, T459_00001, T459_00004
Mixed, incl. Protein WVD2-like 7, and Jacalin-like lectin domain, plant: T459_01668, T459_29856, T459_07687, T459_07688, T459_35330, T459_33320, T459_32178, T459_29885, T459_26772, T459_27174, T459_22579, T459_22580, T459_24065, T459_24283, T459_21918, T459_18754, T459_18751, T459_18756, T459_16339, T459_18350, T459_15379, T459_11990, T459_07991, T459_09350, T459_05717, T459_05861, T459_00004
Mixed, incl. Jacalin-like lectin domain, plant, and Protein WVD2-like 7: T459_01668, T459_29856, T459_07687, T459_07688, T459_35330, T459_33320, T459_29885, T459_26772, T459_22579, T459_24065, T459_21918, T459_18754, T459_18751, T459_18756, T459_15379, T459_11990, T459_07991, T459_09350, T459_05717, T459_05861
Mixed, incl. Jacalin-like lectin domain, plant, and Myb family transcription factor MPH1/MOF1: T459_01668, T459_07687, T459_07688, T459_35330, T459_33320, T459_26772, T459_24065, T459_21918, T459_18751, T459_18756, T459_15379, T459_07991, T459_09350, T459_05717, T459_05861
Mixed, incl. Radial pattern formation, and Ovate protein family: T459_33320, T459_21918, T459_18751, T459_15379, T459_07991
Mixed, incl. Jacalin-like lectin domain, plant, and Adenylate kinase, conserved site: T459_01668, T459_07687, T459_35330, T459_26772, T459_18756, T459_09350, T459_05717
Protein WVD2-like 7, and No apical meristem (NAM) protein: T459_29856, T459_29885, T459_22579, T459_18754, T459_11990
Mixed, incl. Ninja family, and Protein WVD2-like 7: T459_32178, T459_27174, T459_24283, T459_18350, T459_00004
Mixed, incl. High mobility group protein HMGB, plant, and Senescence regulator: T459_26073, T459_21759, T459_14013, T459_11132, T459_04619
Mixed, incl. Transcription factor, TCP, and Methyl-CpG-binding domain-containing protein 10/11: T459_05068, T459_06382, T459_26987, T459_28530, T459_18629, T459_15735, T459_17204, T459_17952, T459_12963, T459_07996, T459_10828
Mixed, incl. Methyl-CpG-binding domain-containing protein 10/11, and CYC/TB1, R domain: T459_06382, T459_28530, T459_12963, T459_07996, T459_10828
Mixed, incl. Las1, and Phytol kinase activity: T459_03384, T459_15014, T459_19462, T459_20527, T459_14091, T459_10205
Mixed, incl. Protein of unknown function DUF1685, and CO/COL/TOC1, conserved site: T459_30201, T459_35482, T459_26068, T459_23858, T459_17571, T459_05158
Mostly uncharacterized, incl. Fasciclin domain, and BURP domain-containing protein: T459_33938, T459_23201, T459_03691, T459_20346, T459_35813, T459_29890, T459_31249, T459_27046, T459_27048, T459_26050, T459_23041, T459_20981, T459_18110, T459_15314, T459_15306, T459_07637, T459_09481, T459_10443, T459_06930, T459_01946, XEGIP1, T459_03692, HAM
Mixed, incl. Fasciclin domain, and Putative F-box protein At1g67623-like: T459_33938, T459_03691, T459_35813, T459_29890, T459_31249, T459_27046, T459_27048, T459_23041, T459_20981, T459_15306, T459_09481, T459_06930, T459_03692
Mixed, incl. Putative F-box protein At1g67623-like, and Fasciclin domain: T459_33938, T459_35813, T459_29890, T459_27048, T459_20981, T459_09481, T459_03692
Mixed, incl. Protein POLAR-like, and Fasciclin-like arabinogalactan protein, group A: T459_23201, T459_20346, T459_26050, T459_07637, T459_10443, T459_01946, XEGIP1, HAM
Mixed, incl. Movement in host, and Heavy metal-associated isoprenylated plant protein 1/3/5/6: T459_28437, T459_31261, T459_14947, T459_06697, T459_10192, T459_07880, T459_09173, T459_08435, T459_07882, T459_32238, T459_34800, T459_34399, T459_33230, T459_32711, T459_28673, T459_28698, T459_24154, T459_19343, T459_16428, T459_14115, T459_15349, T459_11546, T459_07879
Mixed, incl. Movement in host, and Heavy metal-associated isoprenylated plant protein 1/3/5/6: T459_28437, T459_14947, T459_10192, T459_07880, T459_09173, T459_08435, T459_07882, T459_34800, T459_33230, T459_32711, T459_28673, T459_28698, T459_24154, T459_19343, T459_15349, T459_11546, T459_07879
Mixed, incl. Movement in host, and CRIB domain-containing protein RIC1-like: T459_28437, T459_14947, T459_10192, T459_08435, T459_07882, T459_33230, T459_28673, T459_19343, T459_15349, T459_07879
Mixed, incl. CRIB domain-containing protein RIC1-like, and LURP-one-related: T459_14947, T459_08435, T459_33230, T459_19343, T459_15349
Mixed, incl. Mitochondrial termination factor repeats, and Late blight resistance protein R1: T459_22411, T459_12572, T459_12575, T459_25523, T459_34759, T459_27035, T459_27213, T459_24463, T459_24465, T459_15900, T459_16189, T459_11992, T459_12573, T459_12570, T459_13554, T459_07577, T459_05401, T459_00441, T459_02240
Mixed, incl. Mitochondrial termination factor repeats, and Late blight resistance protein R1: T459_22411, T459_12572, T459_12575, T459_27035, T459_27213, T459_24463, T459_11992, T459_12573, T459_13554, T459_07577, T459_05401, T459_00441, T459_02240
Mixed, incl. Mitochondrial termination factor repeats, and FBD domain: T459_22411, T459_12575, T459_27035, T459_11992, T459_12573, T459_00441
Mixed, incl. Disease resistance protein, RPW8-like, and Hydrophobic seed protein domain: T459_28092, T459_28744, T459_07664, T459_07665, T459_09139
Ribosomal large subunit binding, and Zinc finger protein 622/Rei1/Reh1: T459_22673, T459_31221, T459_33207, T459_35443, T459_35427, T459_35271, T459_35097, T459_29179, T459_29265, T459_30152, T459_31539, T459_27998, T459_26282, T459_22422, T459_23079, T459_24507, T459_16715, T459_16716, T459_10447, EIF6, T459_05823, T459_06065, EIF6-2, EIF6-3, T459_03677
Mostly uncharacterized, incl. Negative regulation of protein catabolic process, and Histone H3-K4 demethylation: T459_22206, T459_22838, T459_22390, T459_26860, T459_27456, T459_30640, T459_02992, T459_06726, T459_17920, T459_31939, T459_02336, T459_34964, T459_34810, T459_34572, T459_33821, T459_33759, T459_32575, T459_31837, T459_31648, T459_29818, T459_31364, T459_26856, T459_26907, T459_27024, T459_27503, T459_27618, T459_24863, T459_24864, T459_24913, T459_26326, T459_26185, T459_22574, T459_24004, T459_24108, T459_24272, T459_24247, T459_24593, T459_21285, T459_21330, T459_19489, T459_20803, T459_14215, T459_13209, T459_07488, T459_07501, T459_07924, T459_09244, T459_04132, T459_06941, T459_00181, T459_00478, T459_03491
Mixed, incl. Histone H3-K4 demethylation, and Negative regulation of protein catabolic process: T459_22838, T459_22390, T459_26860, T459_27456, T459_06726, T459_17920, T459_34964, T459_34810, T459_33821, T459_31837, T459_31648, T459_26856, T459_27024, T459_27618, T459_24863, T459_24864, T459_26326, T459_26185, T459_22574, T459_24004, T459_24108, T459_24272, T459_24593, T459_21285, T459_21330, T459_19489, T459_20803, T459_14215, T459_07488, T459_07501, T459_09244, T459_06941, T459_00478
Mixed, incl. Histone H3-K4 demethylation, and Negative regulation of protein catabolic process: T459_22838, T459_26860, T459_27456, T459_06726, T459_17920, T459_34810, T459_33821, T459_31837, T459_31648, T459_26856, T459_27618, T459_24863, T459_26326, T459_26185, T459_22574, T459_24004, T459_24108, T459_24272, T459_24593, T459_21285, T459_21330, T459_20803, T459_14215, T459_07488, T459_07501, T459_09244, T459_06941, T459_00478
Mixed, incl. Histone H3-K4 demethylation, and Negative regulation of protein catabolic process: T459_26860, T459_27456, T459_06726, T459_34810, T459_33821, T459_31837, T459_31648, T459_26856, T459_27618, T459_24863, T459_26326, T459_26185, T459_24004, T459_24108, T459_24272, T459_24593, T459_20803, T459_14215, T459_07488, T459_07501, T459_09244, T459_06941, T459_00478
Mostly uncharacterized, incl. Histone H3-K4 demethylation, and Domain of unknown function (DUF569): T459_26860, T459_27456, T459_34810, T459_31837, T459_26856, T459_24863, T459_26326, T459_26185, T459_24108, T459_24272, T459_20803, T459_14215, T459_07488, T459_07501, T459_06941, T459_00478
Mixed, incl. Histone H3-K4 demethylation, and Domain of unknown function (DUF569): T459_26860, T459_27456, T459_34810, T459_31837, T459_24863, T459_26326, T459_26185, T459_24272, T459_20803, T459_07488, T459_06941
Mixed, incl. Histone H3-K4 demethylation, and Domain of unknown function (DUF569): T459_26860, T459_34810, T459_24863, T459_20803, T459_07488, T459_06941
Ribosomal large subunit binding, and Zinc finger protein 622/Rei1/Reh1: T459_22673, T459_31221, T459_33207, T459_35443, T459_35427, T459_35271, T459_29265, T459_30152, T459_22422, T459_23079, T459_24507, T459_16715, T459_10447, EIF6, T459_05823, T459_06065, EIF6-2, EIF6-3, T459_03677
F-box protein FBS1-like, and Transcription factor, TCP: T459_06726, T459_33821, T459_31648, T459_24004, T459_09244
Translation initiation factor IF6, and Zinc finger protein 622/Rei1/Reh1: T459_31221, T459_35443, T459_35427, T459_35271, T459_30152, EIF6, T459_06065, EIF6-2, EIF6-3, T459_03677
Mixed, incl. Heavy metal-associated isoprenylated plant protein 1/3/5/6, and Dirigent-like protein: T459_22838, T459_17920, T459_22574, T459_21285, T459_21330
Mostly uncharacterized, incl. Centrosome, and Sterile alpha motif domain: T459_22206, T459_30640, T459_02992, T459_31939, T459_02336, T459_34572, T459_33759, T459_32575, T459_29818, T459_31364, T459_26907, T459_27503, T459_24913, T459_13209, T459_04132, T459_03491
Mixed, incl. Sterile alpha motif domain, and F-box associated domain, type 3: T459_22206, T459_27503, T459_24913, T459_13209, T459_04132, T459_03491
